E2F3: predicted functional interactions
Reactome functional interaction network. Organism: Homo sapiens.

E2F3 has a predicted functional interaction (classifier score) with ATAD2 (0.94), E2F5 (0.97), E2F6 (0.93), FLI1 (0.90), MGA (0.91), SMARCA1 (0.91), SPIB (0.93), TEAD3 (0.93), TFDP3 (0.91), USF1 (0.91).